Putrescine degradation in Turnix velox

Class: Amine and polyamine degradation. Proteins placed by automatic annotation (unreviewed entries).

Sub-pathway: N-acetylputrescine from putrescine
Step 1 of 1: diamine N-acetyltransferase (EC 2.3.1.57). Genes: Sat1 (TURVEL_R06737, A0A7L3LGX8)
  an alkane-alpha,omega-diamine + acetyl-CoA = an N-acetylalkane-alpha,omega-diamine + CoA + H(+) [RHEA:11116]
  spermidine + acetyl-CoA = N(1)-acetylspermidine + CoA + H(+) [RHEA:28150]
  spermine + acetyl-CoA = N(1)-acetylspermine + CoA + H(+) [RHEA:33099]
